Organism: Zygosaccharomyces bailii CLIB 213. Proteins placed by automatic annotation (unreviewed entries).

Member: thymidylate synthase (EC 2.1.1.45). Genes: BN860_00936g (A0A8J2T3F8)
  dUMP + (6R)-5,10-methylene-5,6,7,8-tetrahydrofolate = 7,8-dihydrofolate + dTMP [RHEA:12104]

Pathway: dTTP biosynthesis (pyrimidine metabolism) in Zygosaccharomyces bailii CLIB 213.
